Organism: Cucumis sativus
Source: MapMan bin assignment (MapMan store resource 536)

Genes assigned to this bin (1):
- csav3_7g029180

MapMan bin: Protein biosynthesis > ribosome biogenesis > large ribosomal subunit (LSU) > LSU processome > pre-60S ribosomal subunit nuclear assembly > assembly factor (NOP16)
Identifier: 17.1.2.2.1.6
Parent bin: Protein biosynthesis > ribosome biogenesis > large ribosomal subunit (LSU) > LSU processome > pre-60S ribosomal subunit nuclear assembly
